Organism: Eucalyptus grandis
Source: EgrandisCyc enzyme list, placed on PMN pathways by enzyme name (computationally predicted pathway/genome database)

Steps:
1. D-ribulose 5-phosphate <=> D-xylulose 5-phosphate (EC 5.1.3.1)
   enzyme: ribulose-phosphate 3-epimerase, encoded by Eucgr.B00532, Eucgr.I01657, Eucgr.K02489
2. D-ribulose 5-phosphate <=> D-ribose 5-phosphate (EC 5.3.1.6)
   enzyme: ribose-5-phosphate isomerase, encoded by Eucgr.G02204, Eucgr.H04380, Eucgr.L03383, Eucgr.D01028, Eucgr.B02112, Eucgr.B01712, Eucgr.B01710, Eucgr.L02099, Eucgr.L02186, Eucgr.L01763
3. D-ribose 5-phosphate + D-xylulose 5-phosphate <=> D-sedoheptulose 7-phosphate + D-glyceraldehyde 3-phosphate (EC 2.2.1.1)
   enzyme: transketolase, encoded by Eucgr.D02467, Eucgr.D02466, Eucgr.J01078
   follows step 1
4. D-sedoheptulose 7-phosphate + D-glyceraldehyde 3-phosphate <=> β-D-fructofuranose 6-phosphate + D-erythrose 4-phosphate (EC 2.2.1.2)
   enzyme: transaldolase, encoded by Eucgr.H00650, Eucgr.G01978, Eucgr.D02467, Eucgr.D02030, Eucgr.J01078
5. D-erythrose 4-phosphate + D-xylulose 5-phosphate <=> β-D-fructofuranose 6-phosphate + D-glyceraldehyde 3-phosphate (EC 2.2.1.1)
   enzyme: transketolase, encoded by Eucgr.D02467, Eucgr.D02466, Eucgr.J01078

Genes (19): Eucgr.B00532, Eucgr.I01657, Eucgr.K02489, Eucgr.G02204, Eucgr.H04380, Eucgr.L03383, Eucgr.D01028, Eucgr.B02112, Eucgr.B01712, Eucgr.B01710, Eucgr.L02099, Eucgr.L02186, Eucgr.L01763, Eucgr.D02467, Eucgr.D02466, Eucgr.J01078, Eucgr.H00650, Eucgr.G01978, Eucgr.D02030

This is the pathway pentose phosphate pathway (non-oxidative branch)

Identifier: NONOXIPENT-PWY
Pathway class: Pentose Phosphate Pathways
Part of: pentose phosphate pathway
Linked pathways: D-ribulose 5-phosphate -> pentose phosphate pathway (oxidative branch) I
Evidence in the reference record: experimental

Summary (from the reference record of this pathway):
General Information: The pentose phosphate pathway is an alternative way of oxidizing glucose. This oxidation is coupled with NADPH synthesis. The pathway has two primary reaction sequences: the pentose phosphate pathway (oxidative branch) I and the pentose phosphate pathway (non-oxidative branch). In the former, β-D-glucose 6-phosphate is oxidized to D-ribulose 5-phosphate; this step is the source of reducing equivalents for biosynthesis reactions in the shape of NADPH. The subsequent non-oxidative portion (the branch represented here) represents a series of transaldolase and transketolase reactions, in which D-ribulose 5-phosphate is converted into β-D-fructofuranose 6-phosphate and D-glyceraldehyde 3-phosphate. As a result this pathway is a source of reducing power and is also important for the conversion of hexoses to pentoses. This pathway is usually understood to be cytosolic. However, it was shown in spinach that the complete set of pentose phosphate pathway enzymes could be found in the chloroplasts of leaf cells, whereas only enzymes covering the first two steps of the pathway could be found in the cytosol [PMID 12228497]. Additional information on the pathway and its enzymatic regulation can be found in.
